MapMan bin: External stimuli response > pathogen > effector-triggered immunity (ETI) network
Species: Triticum turgidum
Database: MapMan bin assignment (PLAZA 5.0)
Identifier: 26.9.2
Parent bin: External stimuli response > pathogen
Child terms with annotated genes: External stimuli response > pathogen > effector-triggered immunity (ETI) network > TNL-mediated effector-triggered immunity (2); External stimuli response > pathogen > effector-triggered immunity (ETI) network > RIN4-RPM1 immune signalling (11); External stimuli response > pathogen > effector-triggered immunity (ETI) network > EDS1-PAD4/SAG101 signalling heterodimers (3); External stimuli response > pathogen > effector-triggered immunity (ETI) network > co-regulatory protein (RAR1) (2); External stimuli response > pathogen > effector-triggered immunity (ETI) network > immunity suppressor protein (SOBER/TIPSY) (5)

External stimuli response > pathogen > effector-triggered immunity (ETI) network > TNL-mediated effector-triggered immunity (2):
TRITD5Av1G035290 TRITD5Bv1G032980

External stimuli response > pathogen > effector-triggered immunity (ETI) network > RIN4-RPM1 immune signalling (11):
TRITD3Bv1G201310, TRITD2Bv1G139120, TRITD4Av1G213760, TRITD1Bv1G214750, TRITD7Av1G100730, TRITD4Av1G002800, TRITD3Av1G216130, TRITD5Bv1G246310, TRITD2Av1G167000, TRITD2Av1G060860, TRITD7Bv1G073610

External stimuli response > pathogen > effector-triggered immunity (ETI) network > EDS1-PAD4/SAG101 signalling heterodimers (3):
TRITD4Av1G170480, TRITD4Bv1G036960, TRITD5Bv1G122420

External stimuli response > pathogen > effector-triggered immunity (ETI) network > co-regulatory protein (RAR1) (2):
TRITD2Bv1G204420, TRITD2Av1G243810

External stimuli response > pathogen > effector-triggered immunity (ETI) network > immunity suppressor protein (SOBER/TIPSY) (5):
TRITD2Av1G282840, TRITD2Av1G282850, TRITD2Bv1G249730, TRITD2Bv1G249740, TRITD2Bv1G250050
